Polypeptide chain elongation in Desulfobotulus mexicanus

Class: Protein biosynthesis. Proteins placed by automatic annotation (unreviewed entries).

Other members. Genes: efp (FIM25_15400, A0A5S5MCK6)
